A KEGG organism pathway
Organism: Thalassovita gelatinovora (Prokaryotes > Bacteria > Alphaproteobacteria > Thalassovita)
Derived from the reference map by orthology, which does not show that the pathway is active here.

Reaction sequence 1 (genes listed for only part of it):
1) CO2 + D-Ribulose 1,5-bisphosphate => 3-Phospho-D-glycerate. D-Ribulose 1,5-bisphosphate + CO2 + H2O <=> 2 3-Phospho-D-glycerate (R00024, EC 4.1.1.39). Catalysed by ribulose-bisphosphate carboxylase large chain: HFZ77_07865.
2) 3-Phospho-D-glycerate => 3-Phospho-D-glyceroyl phosphate. ATP + 3-Phospho-D-glycerate <=> ADP + 3-Phospho-D-glyceroyl phosphate (R01512, EC 2.7.2.3). Catalysed by phosphoglycerate kinase: HFZ77_03020.
3) 3-Phospho-D-glyceroyl phosphate => D-Glyceraldehyde 3-phosphate. D-Glyceraldehyde 3-phosphate + Orthophosphate + NAD+ <=> 3-Phospho-D-glyceroyl phosphate + NADH + H+ (R01061, EC 1.2.1.12). Catalysed by glyceraldehyde 3-phosphate dehydrogenase (phosphorylating): gap (HFZ77_02020), gap (HFZ77_07855).
4) D-Glyceraldehyde 3-phosphate <=> Glycerone phosphate (R01015, EC 5.3.1.1). Catalysed by triosephosphate isomerase (TIM): HFZ77_04105.
5) D-Glyceraldehyde 3-phosphate + Glycerone phosphate => D-Fructose 1,6-bisphosphate. D-Fructose 1,6-bisphosphate <=> Glycerone phosphate + D-Glyceraldehyde 3-phosphate (R01068, EC 4.1.2.13). Catalysed by fructose-bisphosphate aldolase, class I: HFZ77_03025; fructose-bisphosphate aldolase, class II: HFZ77_07860.
6) D-Fructose 1,6-bisphosphate => D-Fructose 6-phosphate. D-Fructose 1,6-bisphosphate + H2O <=> D-Fructose 6-phosphate + Orthophosphate (R00762, EC 3.1.3.11). Catalysed by fructose-1,6-bisphosphatase I: HFZ77_07840, HFZ77_09800.
7) D-Fructose 6-phosphate + D-Glyceraldehyde 3-phosphate <=> D-Erythrose 4-phosphate + D-Xylulose 5-phosphate (R01067, EC 2.2.1.1). Catalysed by transketolase: tkt (HFZ77_02035), tkt (HFZ77_07850).
8) D-Erythrose 4-phosphate + Glycerone phosphate => Sedoheptulose 1,7-bisphosphate. Sedoheptulose 1,7-bisphosphate <=> Glycerone phosphate + D-Erythrose 4-phosphate (R01829, EC 4.1.2.13). Catalysed by fructose-bisphosphate aldolase, class I: HFZ77_03025; fructose-bisphosphate aldolase, class II: HFZ77_07860.
9) From the product of step 7: D-Erythrose 4-phosphate + D-Fructose 6-phosphate => Sedoheptulose 7-phosphate + D-Glyceraldehyde 3-phosphate. Sedoheptulose 7-phosphate + D-Glyceraldehyde 3-phosphate <=> D-Erythrose 4-phosphate + D-Fructose 6-phosphate (R08575, EC 2.2.1.2). Catalysed by transaldolase: fsa (HFZ77_17160).
10) From the product of step 8: Sedoheptulose 1,7-bisphosphate => Sedoheptulose 7-phosphate. Reaction R01845. No gene is listed for this step.
11) Sedoheptulose 7-phosphate + D-Glyceraldehyde 3-phosphate <=> D-Ribose 5-phosphate + D-Xylulose 5-phosphate (R01641, EC 2.2.1.1). Catalysed by transketolase: tkt.
12) D-Ribose 5-phosphate <=> D-Ribulose 5-phosphate (R01056, EC 5.3.1.6). Catalysed by ribose 5-phosphate isomerase A: rpiA (HFZ77_05620).
13) From the product of step 11: D-Xylulose 5-phosphate => D-Ribulose 5-phosphate. D-Ribulose 5-phosphate <=> D-Xylulose 5-phosphate (R01529, EC 5.1.3.1). Catalysed by ribulose-phosphate 3-epimerase: HFZ77_07870, HFZ77_09795.
14) D-Ribulose 5-phosphate => D-Ribulose 1,5-bisphosphate. ATP + D-Ribulose 5-phosphate <=> ADP + D-Ribulose 1,5-bisphosphate (R01523, EC 2.7.1.19). Catalysed by phosphoribulokinase: HFZ77_07845.

Reaction sequence 2:
1) (S)-Malate <=> Pyruvate + CO2. (S)-Malate + NADP+ <=> Pyruvate + CO2 + NADPH + H+ (R00216, EC 1.1.1.40). Catalysed by malate dehydrogenase (oxaloacetate-decarboxylating)(NADP+): HFZ77_06710, HFZ77_11595.
2) Pyruvate => Phosphoenolpyruvate. ATP + Pyruvate + Orthophosphate <=> AMP + Phosphoenolpyruvate + Diphosphate (R00206, EC 2.7.9.1). Catalysed by pyruvate, orthophosphate dikinase: HFZ77_05475.

Further reactions:
- Oxaloacetate => (S)-Malate. (S)-Malate + NAD+ <=> Oxaloacetate + NADH + H+ (R00342, EC 1.1.1.37). Catalysed by malate dehydrogenase: mdh (HFZ77_08425).
- Oxaloacetate => Phosphoenolpyruvate. ATP + Oxaloacetate <=> ADP + Phosphoenolpyruvate + CO2 (R00341, EC 4.1.1.49). Catalysed by phosphoenolpyruvate carboxykinase (ATP): HFZ77_13965.

Name of this pathway: Carbon fixation in photosynthetic organisms - Thalassovita gelatinovora
KEGG pathway tgl00710
Class: Metabolism > Energy metabolism

Modules complete in this genome:
- Reductive pentose phosphate cycle (Calvin cycle) (M00165)
- CAM (Crassulacean acid metabolism), light (M00169)
